Pathway: Terpenoid backbone biosynthesis - Oceanotoga sp. DSM 15011
KEGG pathway ocs00900
Organism: Oceanotoga sp. DSM 15011 (Prokaryotes > Bacteria > Thermotogota > Oceanotoga)
Genes are placed on KEGG's reference pathway by orthology. The organism may not use every step.
Only part of this genome's gene assignments is listed here.
Class: Metabolism > Metabolism of terpenoids and polyketides

## C5 isoprenoid biosynthesis, non-mevalonate pathway (module M00096, partly present)
1) D-Glyceraldehyde 3-phosphate + Pyruvate <=> 1-Deoxy-D-xylulose 5-phosphate. Pyruvate + D-Glyceraldehyde 3-phosphate <=> 1-Deoxy-D-xylulose 5-phosphate + CO2 (R05636, EC 2.2.1.7). Catalysed by 1-deoxy-D-xylulose-5-phosphate synthase: dxs (OF820_03080).
2) 1-Deoxy-D-xylulose 5-phosphate => 2-C-Methyl-D-erythritol 4-phosphate. 2-C-Methyl-D-erythritol 4-phosphate + NADP+ <=> 1-Deoxy-D-xylulose 5-phosphate + NADPH + H+ (R05688, EC 1.1.1.267). Catalysed by 1-deoxy-D-xylulose-5-phosphate reductoisomerase: dxr (OF820_02175).
3) 2-C-Methyl-D-erythritol 4-phosphate => 4-(Cytidine 5'-diphospho)-2-C-methyl-D-erythritol. Reaction R05633.
4) 4-(Cytidine 5'-diphospho)-2-C-methyl-D-erythritol => 2-Phospho-4-(cytidine 5'-diphospho)-2-C-methyl-D-erythritol. 4-(Cytidine 5'-diphospho)-2-C-methyl-D-erythritol + ATP <=> 2-Phospho-4-(cytidine 5'-diphospho)-2-C-methyl-D-erythritol + ADP (R05634, EC 2.7.1.148). Catalysed by 4-diphosphocytidyl-2-C-methyl-D-erythritol kinase: ispE (OF820_01655).
5) 2-Phospho-4-(cytidine 5'-diphospho)-2-C-methyl-D-erythritol => 2-C-Methyl-D-erythritol 2,4-cyclodiphosphate. 2-Phospho-4-(cytidine 5'-diphospho)-2-C-methyl-D-erythritol <=> 2-C-Methyl-D-erythritol 2,4-cyclodiphosphate + CMP (R05637, EC 4.6.1.12). Catalysed by 2-C-methyl-D-erythritol 2,4-cyclodiphosphate synthase: ispF (OF820_05405).
6) 2-C-Methyl-D-erythritol 2,4-cyclodiphosphate => 1-Hydroxy-2-methyl-2-butenyl 4-diphosphate. 2-C-Methyl-D-erythritol 2,4-cyclodiphosphate + 2 Reduced ferredoxin <=> 1-Hydroxy-2-methyl-2-butenyl 4-diphosphate + H2O + 2 Oxidized ferredoxin (R08689, EC 1.17.7.1). Catalysed by (E)-4-hydroxy-3-methylbut-2-enyl-diphosphate synthase: ispG (OF820_02185). Alternatively: 1-Hydroxy-2-methyl-2-butenyl 4-diphosphate + H2O + Oxidized flavodoxin <=> 2-C-Methyl-D-erythritol 2,4-cyclodiphosphate + Reduced flavodoxin (R10859, EC 1.17.7.3). Catalysed by (E)-4-hydroxy-3-methylbut-2-enyl-diphosphate synthase: ispG.
7) 1-Hydroxy-2-methyl-2-butenyl 4-diphosphate => Isopentenyl diphosphate. 1-Hydroxy-2-methyl-2-butenyl 4-diphosphate + 2 Reduced ferredoxin + 2 H+ <=> Isopentenyl diphosphate + 2 Oxidized ferredoxin + H2O (R05884, EC 1.17.7.4). Catalysed by 4-hydroxy-3-methylbut-2-en-1-yl diphosphate reductase: ispH (OF820_07320).
8) Isopentenyl diphosphate <=> Dimethylallyl diphosphate. Reaction R01123.

## Further reactions
  Acetyl-CoA <=> Acetoacetyl-CoA. 2 Acetyl-CoA <=> CoA + Acetoacetyl-CoA (R00238, EC 2.3.1.9). Catalysed by acetyl-CoA C-acetyltransferase: OF820_00560.
  trans-Anhydromevalonate 5-phosphate => Isopentenyl phosphate. trans-Anhydromevalonate 5-phosphate <=> Isopentenyl phosphate + CO2 (R12895, EC 4.1.1.126). Catalysed by flavin prenyltransferase: OF820_11860.
  1-Hydroxy-2-methyl-2-butenyl 4-diphosphate => Dimethylallyl diphosphate. Dimethylallyl diphosphate + 2 Oxidized ferredoxin + H2O <=> 1-Hydroxy-2-methyl-2-butenyl 4-diphosphate + 2 Reduced ferredoxin + 2 H+ (R08210, EC 1.17.7.4). Catalysed by 4-hydroxy-3-methylbut-2-en-1-yl diphosphate reductase: ispH.
  trans,trans-Farnesyl diphosphate => di-trans,poly-cis-Undecaprenyl diphosphate. trans,trans-Farnesyl diphosphate + 8 Isopentenyl diphosphate <=> di-trans,poly-cis-Undecaprenyl diphosphate + 8 Diphosphate (R06447, EC 2.5.1.31). Catalysed by undecaprenyl diphosphate synthase: uppS (OF820_08330).
